# Protein modification > acetylation > N-terminal acetylase (NAA70)

Organism: Oryza sativa ssp. japonica
Source: MapMan bin assignment (PLAZA 5.0)

Genes assigned to this bin (1):
- LOC4331070 (GCN5-related N-acetyltransferase 4, chloroplastic)

Identifier: 18.2.6
Parent bin: Protein modification > acetylation
